MapMan bin: Chromatin organisation > DNA methylation > RNA-independent DNA methylation > BRAT1-BRP1 anti-silencing regulator complex > component BRAT1
Species: Chlamydomonas reinhardtii
Database: MapMan bin assignment (PLAZA 5.0)
Identifier: 12.5.2.6.1
Parent bin: Chromatin organisation > DNA methylation > RNA-independent DNA methylation > BRAT1-BRP1 anti-silencing regulator complex

Genes assigned to this bin (1):
- CHLRE_01g038151v5 (uncharacterized protein)
